Organism: Beta vulgaris subsp. vulgaris
Source: MapMan bin assignment (MapMan store resource 534)

Genes assigned to this bin (4):
bv5_118000_ttef, bv6_130580_xmzh, bv6_148160_jeqr, bv9_214360_uqro

MapMan bin: Multi-process regulation > ROP-GTPase regulatory system > RopGAP GTPase-activating activities > regulatory protein (ARO) of RenGAP activity
Identifier: 27.5.2.3
Parent bin: Multi-process regulation > ROP-GTPase regulatory system > RopGAP GTPase-activating activities
